# Terpenoid backbone biosynthesis - Pseudodesulfovibrio methanolicus
KEGG pathway pmen00900
Organism: Pseudodesulfovibrio methanolicus (Prokaryotes > Bacteria > Thermodesulfobacteriota > Pseudodesulfovibrio)
Derived from the reference map by orthology, which does not show that the pathway is active here.
Only part of this genome's gene assignments is listed here.
Class: Metabolism > Metabolism of terpenoids and polyketides

[C5 isoprenoid biosynthesis, non-mevalonate pathway (module M00096, complete in this genome)]
1) D-Glyceraldehyde 3-phosphate + Pyruvate <=> 1-Deoxy-D-xylulose 5-phosphate. Pyruvate + D-Glyceraldehyde 3-phosphate <=> 1-Deoxy-D-xylulose 5-phosphate + CO2 (R05636, EC 2.2.1.7). Catalysed by 1-deoxy-D-xylulose-5-phosphate synthase: dxs (V8V93_06690).
2) 1-Deoxy-D-xylulose 5-phosphate => 2-C-Methyl-D-erythritol 4-phosphate. 2-C-Methyl-D-erythritol 4-phosphate + NADP+ <=> 1-Deoxy-D-xylulose 5-phosphate + NADPH + H+ (R05688, EC 1.1.1.267). Catalysed by 1-deoxy-D-xylulose-5-phosphate reductoisomerase: dxr (V8V93_09435).
3) 2-C-Methyl-D-erythritol 4-phosphate => 4-(Cytidine 5'-diphospho)-2-C-methyl-D-erythritol. 2-C-Methyl-D-erythritol 4-phosphate + CTP <=> 4-(Cytidine 5'-diphospho)-2-C-methyl-D-erythritol + Diphosphate (R05633, EC 2.7.7.60). Catalysed by 2-C-methyl-D-erythritol 4-phosphate cytidylyltransferase / 2-C-methyl-D-erythritol 2,4-cyclodiphosphate synthase: ispD (V8V93_05045).
4) 4-(Cytidine 5'-diphospho)-2-C-methyl-D-erythritol => 2-Phospho-4-(cytidine 5'-diphospho)-2-C-methyl-D-erythritol. 4-(Cytidine 5'-diphospho)-2-C-methyl-D-erythritol + ATP <=> 2-Phospho-4-(cytidine 5'-diphospho)-2-C-methyl-D-erythritol + ADP (R05634, EC 2.7.1.148). Catalysed by 4-diphosphocytidyl-2-C-methyl-D-erythritol kinase: ispE (V8V93_07870).
5) 2-Phospho-4-(cytidine 5'-diphospho)-2-C-methyl-D-erythritol => 2-C-Methyl-D-erythritol 2,4-cyclodiphosphate. 2-Phospho-4-(cytidine 5'-diphospho)-2-C-methyl-D-erythritol <=> 2-C-Methyl-D-erythritol 2,4-cyclodiphosphate + CMP (R05637, EC 4.6.1.12). Catalysed by 2-C-methyl-D-erythritol 4-phosphate cytidylyltransferase / 2-C-methyl-D-erythritol 2,4-cyclodiphosphate synthase: ispD.
6) 2-C-Methyl-D-erythritol 2,4-cyclodiphosphate => 1-Hydroxy-2-methyl-2-butenyl 4-diphosphate. 2-C-Methyl-D-erythritol 2,4-cyclodiphosphate + 2 Reduced ferredoxin <=> 1-Hydroxy-2-methyl-2-butenyl 4-diphosphate + H2O + 2 Oxidized ferredoxin (R08689, EC 1.17.7.1). Catalysed by (E)-4-hydroxy-3-methylbut-2-enyl-diphosphate synthase: ispG (V8V93_06645). Alternatively: 1-Hydroxy-2-methyl-2-butenyl 4-diphosphate + H2O + Oxidized flavodoxin <=> 2-C-Methyl-D-erythritol 2,4-cyclodiphosphate + Reduced flavodoxin (R10859, EC 1.17.7.3). Catalysed by (E)-4-hydroxy-3-methylbut-2-enyl-diphosphate synthase: ispG.
7) 1-Hydroxy-2-methyl-2-butenyl 4-diphosphate => Isopentenyl diphosphate. 1-Hydroxy-2-methyl-2-butenyl 4-diphosphate + 2 Reduced ferredoxin + 2 H+ <=> Isopentenyl diphosphate + 2 Oxidized ferredoxin + H2O (R05884, EC 1.17.7.4). Catalysed by 4-hydroxy-3-methylbut-2-en-1-yl diphosphate reductase: ispH (V8V93_06750).
8) Isopentenyl diphosphate <=> Dimethylallyl diphosphate. Reaction R01123.

[Further reactions]
  1-Hydroxy-2-methyl-2-butenyl 4-diphosphate => Dimethylallyl diphosphate. Dimethylallyl diphosphate + 2 Oxidized ferredoxin + H2O <=> 1-Hydroxy-2-methyl-2-butenyl 4-diphosphate + 2 Reduced ferredoxin + 2 H+ (R08210, EC 1.17.7.4). Catalysed by 4-hydroxy-3-methylbut-2-en-1-yl diphosphate reductase: ispH.
  trans,trans-Farnesyl diphosphate => di-trans,poly-cis-Undecaprenyl diphosphate. trans,trans-Farnesyl diphosphate + 8 Isopentenyl diphosphate <=> di-trans,poly-cis-Undecaprenyl diphosphate + 8 Diphosphate (R06447, EC 2.5.1.31). Catalysed by undecaprenyl diphosphate synthase: uppS (V8V93_09445).
  S-Farnesyl protein => Protein C-terminal S-farnesyl-L-cysteine. S-Farnesyl protein + H2O <=> Protein C-terminal S-farnesyl-L-cysteine + Peptide (R09845, EC 3.4.24.84). Catalysed by STE24 endopeptidase: V8V93_08045.

[Modules complete in this genome]
  C5 isoprenoid biosynthesis, non-mevalonate pathway (M00096)
